L-valine biosynthesis in Microbotryum saponariae

Class: Amino-acid biosynthesis. Proteins placed by automatic annotation (unreviewed entries).

Sub-pathway: L-valine from pyruvate
Step 1 of 4: acetolactate synthase (EC 2.2.1.6). Genes: BZ3500_MVSOF-1268-A1-R1_CHR4-2G06886 (A0A2X0LDH9)
  2 pyruvate + H(+) = (2S)-2-acetolactate + CO2 [RHEA:25249]
Step 2 of 4: ketol-acid reductoisomerase (NADP(+)) (EC 1.1.1.86); ketol-acid reductoisomerase [NAD(P)(+)] (EC 1.1.1.383). Genes: BZ3500_MVSOF-1268-A1-R1_CHR2-2G05085 (A0A2X0N6U4)
  (2R)-2,3-dihydroxy-3-methylbutanoate + NADP(+) = (2S)-2-acetolactate + NADPH + H(+) [RHEA:22068]
  (2R,3R)-2,3-dihydroxy-3-methylpentanoate + NADP(+) = (S)-2-ethyl-2-hydroxy-3-oxobutanoate + NADPH + H(+) [RHEA:13493]
Step 3 of 4: dihydroxy-acid dehydratase (EC 4.2.1.9). Genes: BZ3500_MVSOF-1268-A1-R1_CHR5-3G08206 (A0A2X0MF85)
  (2R)-2,3-dihydroxy-3-methylbutanoate = 3-methyl-2-oxobutanoate + H2O [RHEA:24809]
  (2R,3R)-2,3-dihydroxy-3-methylpentanoate = (S)-3-methyl-2-oxopentanoate + H2O [RHEA:27694]
Step 3 of 4: dihydroxy-acid dehydratase (EC 4.2.1.9). Genes: BZ3500_MVSOF-1268-A1-R1_CHR4-1G06778 (A0A2X0MB59)
  (2R,3R)-2,3-dihydroxy-3-methylpentanoate = (S)-3-methyl-2-oxopentanoate + H2O [RHEA:27694]
  (2R)-2,3-dihydroxy-3-methylbutanoate = 3-methyl-2-oxobutanoate + H2O [RHEA:24809]

Not placed at a step:
Other members. Genes: BZ3500_MVSOF-1268-A1-R1_CHR10-1G02606 (A0A2X0L6Z2)
